Organism: Physcomitrium patens
Source: MapMan bin assignment (MapMan store resource 542)

Subgroup 1 (5):
pp3c19_17830v3.1, pp3c24_16310v3.1, pp3c21_9360v3.1, pp3c8_20800v3.1, pp3c22_4930v3.1

Subgroup 2 (1):
pp3c26_8560v3.1

Subgroup 3 (3):
pp3c16_24840v3.1, pp3c25_14820v3.1, pp3c12_22360v3.1

Subgroup 4 (7):
pp3c7_11080v3.1, pp3c2_26270v3.1, pp3c11_15300v3.1, pp3c7_11060v3.1, pp3c2_26320v3.1, pp3c1_13640v3.1, pp3c1_13600v3.1

Subgroup 5 (12):
pp3c14_10390v3.1, pp3c15_20280v3.1, pp3c15_24770v3.1, pp3c18_1980v3.1, pp3c19_10230v3.1, pp3c1_23790v3.1, pp3c21_21410v3.1, pp3c2_10380v3.1, pp3c7_12190v3.1, pp3c9_20750v3.1, pp3c9_20790v3.1, pp3c9_25100v3.1

MapMan bin: Protein modification > phosphorylation > AGC protein kinase superfamily
Identifier: 18.4.6
Parent bin: Protein modification > phosphorylation
Child terms with annotated genes: Protein modification > phosphorylation > AGC protein kinase superfamily > protein kinase (MAST) (5); Protein modification > phosphorylation > AGC protein kinase superfamily > protein kinase (PDK) (1); Protein modification > phosphorylation > AGC protein kinase superfamily > protein kinase (AGC-VI/PKA) (3); Protein modification > phosphorylation > AGC protein kinase superfamily > protein kinase (AGC-VII/NDR) (7); Protein modification > phosphorylation > AGC protein kinase superfamily > protein kinase (AGC-VIII) (12)
